# alpha-Linolenic acid metabolism - Lutimonas zeaxanthinifaciens
KEGG pathway luy00592
Organism: Lutimonas zeaxanthinifaciens (Prokaryotes > Bacteria > Bacteroidota > Lutimonas)
Genes are placed on KEGG's reference pathway by orthology. The organism may not use every step.
Class: Metabolism > Lipid metabolism

Reactions
- 3-Oxo-OPC8-CoA => OPC6-CoA. OPC6-CoA + Acetyl-CoA <=> CoA + 3-Oxo-OPC8-CoA (R07891, EC 2.3.1.16). Catalysed by acetyl-CoA acyltransferase: QZH61_08920.
- 3-Oxo-OPC6-CoA => OPC4-CoA. OPC4-CoA + Acetyl-CoA <=> CoA + 3-Oxo-OPC6-CoA (R07895, EC 2.3.1.16). Catalysed by acetyl-CoA acyltransferase: QZH61_08920.
- 3-Oxo-OPC4-CoA => (+)-7-Isojasmonic acid CoA. (+)-7-Isojasmonic acid CoA + Acetyl-CoA <=> CoA + 3-Oxo-OPC4-CoA (R07899, EC 2.3.1.16). Catalysed by acetyl-CoA acyltransferase: QZH61_08920.
